MapMan bin: Protein translocation > endoplasmic reticulum > co-translational insertion system > SRP (signal recognition particle) complex > component SRP54
Species: Malus domestica
Database: MapMan bin assignment (PLAZA 5.0)
Identifier: 23.3.1.1.5
Parent bin: Protein translocation > endoplasmic reticulum > co-translational insertion system > SRP (signal recognition particle) complex

Genes assigned to this bin (3):
- MD09G1109100
- MD17G1097300
- MD17G1213700
